Ubiquinone and other terpenoid-quinone biosynthesis - Leuconostoc mesenteroides subsp. mesenteroides ATCC 8293
KEGG pathway lme00130
Organism: Leuconostoc mesenteroides subsp. mesenteroides ATCC 8293 (Prokaryotes > Bacteria > Bacilli > Leuconostoc)
Derived from the reference map by orthology, which does not show that the pathway is active here.
Class: Metabolism > Metabolism of cofactors and vitamins

Ubiquinone (UQ), also called coenzyme Q, and plastoquinone (PQ) are electron carriers in oxidative phosphorylation and photosynthesis, respectively. The quinoid nucleus of ubiquinone is derived from the shikimate pathway; 4-hydroxybenzoate is directly formed from chorismate in bacteria, while it can be formed from either chorismate or tyrosine in yeast. The following biosynthesis of terpenoid moiety involves reactions of prenylation, decarboxylation, and three hydroxylations alternating with three methylations. The order of these reactions are somewhat different between bacteria and yeast. Phylloquinone (vitamin K1), menaquinone (vitamin K2), and tocopherol (vitamin E) are fat-soluble vitamins. Phylloquinone is a compound present in all photosynthetic plants serving as a cofactor for photosystem I-mediated electron transport. Menaquinone is an obligatory component of the electron-transfer pathway in bacteria.

Menaquinone biosynthesis, chorismate (+ polyprenyl-PP) => menaquinol (module M00116, complete in this genome)
Step 1: Chorismate <=> Isochorismate (R01717, EC 5.4.4.2). Catalysed by menaquinone-specific isochorismate synthase: LEUM_0751.
Step 2: Isochorismate => 2-Succinyl-5-enolpyruvyl-6-hydroxy-3-cyclohexene-1-carboxylate. Isochorismate + 2-Oxoglutarate <=> 2-Succinyl-5-enolpyruvyl-6-hydroxy-3-cyclohexene-1-carboxylate + CO2 (R08165, EC 2.2.1.9). Catalysed by 2-succinyl-5-enolpyruvyl-6-hydroxy-3-cyclohexene-1-carboxylate synthase: LEUM_0752.
Step 3: 2-Succinyl-5-enolpyruvyl-6-hydroxy-3-cyclohexene-1-carboxylate => (1R,6R)-6-Hydroxy-2-succinylcyclohexa-2,4-diene-1-carboxylate. 2-Succinyl-5-enolpyruvyl-6-hydroxy-3-cyclohexene-1-carboxylate <=> (1R,6R)-6-Hydroxy-2-succinylcyclohexa-2,4-diene-1-carboxylate + Pyruvate (R08166, EC 4.2.99.20). Catalysed by 2-succinyl-6-hydroxy-2,4-cyclohexadiene-1-carboxylate synthase: LEUM_0753.
Step 4: (1R,6R)-6-Hydroxy-2-succinylcyclohexa-2,4-diene-1-carboxylate => 2-Succinylbenzoate. 2-Succinylbenzoate + H2O <=> (1R,6R)-6-Hydroxy-2-succinylcyclohexa-2,4-diene-1-carboxylate (R04031, EC 4.2.1.113). Catalysed by o-succinylbenzoate synthase: LEUM_0754.
Step 5: 2-Succinylbenzoate => 2-Succinylbenzoyl-CoA. ATP + 2-Succinylbenzoate + CoA <=> AMP + Diphosphate + 2-Succinylbenzoyl-CoA (R04030, EC 6.2.1.26). Catalysed by o-succinylbenzoate---CoA ligase: LEUM_2021.
Step 6: 2-Succinylbenzoyl-CoA <=> 1,4-Dihydroxy-2-naphthoyl-CoA. 2-Succinylbenzoyl-CoA <=> 1,4-Dihydroxy-2-naphthoyl-CoA + H2O (R07263, EC 4.1.3.36). Catalysed by naphthoate synthase: LEUM_0016.
Step 7: 1,4-Dihydroxy-2-naphthoyl-CoA => 1,4-Dihydroxy-2-naphthoate. 1,4-Dihydroxy-2-naphthoyl-CoA + H2O <=> 1,4-Dihydroxy-2-naphthoate + CoA (R07262, EC 3.1.2.28). Catalysed by 1,4-dihydroxy-2-naphthoyl-CoA hydrolase: LEUM_0015.
Step 8: 1,4-Dihydroxy-2-naphthoate + all-trans-Polyprenyl diphosphate => Demethylmenaquinol. all-trans-Polyprenyl diphosphate + 1,4-Dihydroxy-2-naphthoate <=> Demethylmenaquinol + Diphosphate + CO2 (R10757, EC 2.5.1.74). Catalysed by 1,4-dihydroxy-2-naphthoate polyprenyltransferase: LEUM_1757.
Step 9: Demethylmenaquinol => Menaquinol. Demethylmenaquinol + S-Adenosyl-L-methionine <=> Menaquinol + S-Adenosyl-L-homocysteine (R09736, EC 2.1.1.163). Catalysed by demethylmenaquinone methyltransferase / 2-methoxy-6-polyprenyl-1,4-benzoquinol methylase: LEUM_2020.

Further reactions
  2-Methoxy-6-all-trans-polyprenyl-1,4-benzoquinol => 5-Methoxy-2-methyl-3-(all-trans-polyprenyl)benzene-1,4-diol. S-Adenosyl-L-methionine + 2-Methoxy-6-all-trans-polyprenyl-1,4-benzoquinol <=> S-Adenosyl-L-homocysteine + 5-Methoxy-2-methyl-3-(all-trans-polyprenyl)benzene-1,4-diol (R09737, EC 2.1.1.201). Catalysed by demethylmenaquinone methyltransferase / 2-methoxy-6-polyprenyl-1,4-benzoquinol methylase: LEUM_2020.
  2-Polyprenyl-6-methoxy-1,4-benzoquinone + S-Adenosyl-L-methionine <=> 2-Polyprenyl-3-methyl-6-methoxy-1,4-benzoquinone + S-Adenosyl-L-homocysteine (R08774). Catalysed by demethylmenaquinone methyltransferase / 2-methoxy-6-polyprenyl-1,4-benzoquinol methylase: LEUM_2020.

Compounds on the reference map, across all species
L-Tyrosine; 4-Hydroxybenzoate; p-Coumaroyl-CoA; Chorismate; Geranyl diphosphate; Geranylgeranyl diphosphate; Ubiquinone; trans-Cinnamate; Homogentisate; 4-Coumarate; Menaquinone; Isochorismate; 3-(4-Hydroxyphenyl)pyruvate; all-trans-Hexaprenyl diphosphate; Ubiquinone-9; Phylloquinone; alpha-Tocopherol; gamma-Tocopherol; 2-Succinylbenzoate; 4-Hydroxybenzoyl-CoA; 2-Succinylbenzoyl-CoA; Phylloquinol; 1,4-Dihydroxy-2-naphthoate; 3-(4-Hydroxyphenyl)lactate; 3-Nonaprenyl-4-hydroxybenzoate; 4-(beta-D-Glucosyloxy)benzoate; all-trans-Nonaprenyl diphosphate; all-trans-Octaprenyl diphosphate; 3-Hexaprenyl-4,5-dihydroxybenzoate; 3-Hexaprenyl-4-hydroxy-5-methoxybenzoate; Phytyl diphosphate; 2-Hexaprenyl-6-methoxyphenol; 2-Hexaprenyl-6-methoxy-1,4-benzoquinone; 2-Hexaprenyl-3-methyl-6-methoxy-1,4-benzoquinone; 2-Hexaprenyl-3-methyl-5-hydroxy-6-methoxy-1,4-benzoquinone; 2-Polyprenylphenol; 3-Octaprenyl-4-hydroxybenzoate; 2-Octaprenylphenol; 2-Octaprenyl-6-hydroxyphenol; 2-Octaprenyl-6-methoxyphenol; 2-Octaprenyl-6-methoxy-1,4-benzoquinone; 2-Octaprenyl-3-methyl-6-methoxy-1,4-benzoquinone; 2-Octaprenyl-3-methyl-5-hydroxy-6-methoxy-1,4-benzoquinone; (1R,6R)-6-Hydroxy-2-succinylcyclohexa-2,4-diene-1-carboxylate; 2-Demethylmenaquinone; Menaquinol; all-trans-Polyprenyl diphosphate; 4-Hydroxy-3-polyprenylbenzoate; Vitamin K1 epoxide; Spirodilactone; Geranylhydroquinone; 2-Phytyl-1,4-naphthoquinone; 3-Hexaprenyl-4-hydroxybenzoate; delta-Tocopherol; beta-Tocopherol; alpha-Tocotrienol; beta-Tocotrienol; gamma-Tocotrienol; delta-Tocotrienol; 1,4-Dihydroxy-2-naphthoyl-CoA; 2-Methyl-6-phytylquinol; 2,3-Dimethyl-5-phytylquinol; 2-Succinyl-5-enolpyruvyl-6-hydroxy-3-cyclohexene-1-carboxylate; Plastoquinol-9; Futalosine; Dehypoxanthine futalosine; Cyclic dehypoxanthine futalosine; 1,4-Dihydroxy-6-naphthoate; Shikonin; all-trans-Decaprenyl diphosphate; 2-Polyprenyl-6-hydroxyphenol; 2-Polyprenyl-6-methoxyphenol; 3,4-Dihydroxy-5-polyprenylbenzoate; 3-Methoxy-4-hydroxy-5-polyprenylbenzoate; 2-Polyprenyl-6-methoxy-1,4-benzoquinone; 2-Polyprenyl-3-methyl-6-methoxy-1,4-benzoquinone; 2-Polyprenyl-3-methyl-5-hydroxy-6-methoxy-1,4-benzoquinone; Ubiquinone-6; Ubiquinone-8; 2-Methyl-6-solanyl-1,4-benzoquinol; Geranyl-hydroxybenzoate; 3''-Hydroxy-geranylhydroquinone; Deoxyshikonin; Dihydroechinofuran; Dihydroshikonofuran; 2,3-Epoxymenaquinone; 6-Geranylgeranyl-2-methylbenzene-1,4-diol; 6-Geranylgeranyl-2,3-dimethylbenzene-1,4-diol; 3-[(1-Carboxyvinyl)oxy]benzoate; 6-Amino-6-deoxyfutalosine

Modules complete in this genome
  Menaquinone biosynthesis, chorismate (+ polyprenyl-PP) => menaquinol (M00116)
